Organism: Fuscibacter oryzae. Proteins placed by automatic annotation (unreviewed entries).

Sub-pathway: lipid IV(A) from (3R)-3-hydroxytetradecanoyl-[acyl-carrier-protein] and UDP-N-acetyl-alpha-D-glucosamine
Step 2 of 6: UDP-3-O-acyl-N-acetylglucosamine deacetylase (EC 3.5.1.108). Genes: lpxC (JI744_17655, A0A8J7SU50)
  a UDP-3-O-[(3R)-3-hydroxyacyl]-N-acetyl-alpha-D-glucosamine + H2O = a UDP-3-O-[(3R)-3-hydroxyacyl]-alpha-D-glucosamine + acetate [RHEA:67816]
Step 6 of 6: tetraacyldisaccharide 4'-kinase (EC 2.7.1.130). Genes: lpxK (JI744_02915, A0A8J7SRN8)
  a lipid A disaccharide + ATP = a lipid IVA + ADP + H(+) [RHEA:67840]

Pathway: lipid IV(A) biosynthesis (glycolipid biosynthesis) in Fuscibacter oryzae.
